One subsystem of phaeogem Halopteris paniculata, a genome-scale metabolic model of Halopteris paniculata: 3 reactions and 6 genes.

1. GLDHase
   L-galactono-1,4-lactone + 2 an oxidized c-type cytochrome -> L-ascorbate + 2 a reduced c-type cytochrome + 3 H+  (cytosol)
   Genes: (H_paniculata_contig7396_15370_1) or (H_paniculata_contig2980_8095_1)

2. GDPmannose 3,5-epimerase
   GDP-α-D-mannose -> GDP-β-L-galactose  (cytosol)
   Genes: (H_paniculata_contig6237_13987_1) or (H_paniculata_contig3838_10052_1)

3. RXNQT-4142
   β-L-galactose 1-phosphate + H2O -> L-galactopyranose + phosphate  (cytosol)
   Genes: (H_paniculata_contig6122_13826_1) or (H_paniculata_contig4756_11804_1)

Subsystem: L-ascorbate biosynthesis I (L-galactose pathway)